Organism: Szabonella alba. Proteins placed by automatic annotation (unreviewed entries).

Sub-pathway: (S)-dihydroorotate from bicarbonate
Step 1 of 3: carbamoyl-phosphate synthase (glutamine-hydrolyzing) (EC 6.3.5.5); glutaminase (EC 3.5.1.2). Genes: carA (JL811_10370, A0A8K0XZY4)
  hydrogencarbonate + L-glutamine + 2 ATP + H2O = carbamoyl phosphate + L-glutamate + 2 ADP + phosphate + 2 H(+) [RHEA:18633]
  L-glutamine + H2O = L-glutamate + NH4(+) [RHEA:15889]
Step 1 of 3: carbamoyl-phosphate synthase (glutamine-hydrolyzing) (EC 6.3.5.5); carbamoyl-phosphate synthase (ammonia) (EC 6.3.4.16). Genes: carB (JL811_01685, A0A8K0XZC4)
  hydrogencarbonate + L-glutamine + 2 ATP + H2O = carbamoyl phosphate + L-glutamate + 2 ADP + phosphate + 2 H(+) [RHEA:18633]
  hydrogencarbonate + NH4(+) + 2 ATP = carbamoyl phosphate + 2 ADP + phosphate + 2 H(+) [RHEA:18029]
Step 2 of 3: aspartate carbamoyltransferase (EC 2.1.3.2). Genes: pyrB (JL811_03030, A0A8K0VAD7)
  carbamoyl phosphate + L-aspartate = N-carbamoyl-L-aspartate + phosphate + H(+) [RHEA:20013]
Step 3 of 3: dihydroorotase (EC 3.5.2.3). Genes: pyrC (JL811_10150, A0A8K0Y2H3)
  (S)-dihydroorotate + H2O = N-carbamoyl-L-aspartate + H(+) [RHEA:24296]

Sub-pathway: orotate from (S)-dihydroorotate (quinone route)
Step 1 of 1: dihydroorotate dehydrogenase (quinone) (EC 1.3.5.2). Genes: JL811_03170 (A0A8K0V6S2)
  (S)-dihydroorotate + a quinone = orotate + a quinol [RHEA:30187]

Sub-pathway: UMP from orotate
Step 1 of 2: orotate phosphoribosyltransferase (EC 2.4.2.10). Genes: pyrE (JL811_10155, A0A8K0VD02)
  orotidine 5'-phosphate + diphosphate = orotate + 5-phospho-alpha-D-ribose 1-diphosphate [RHEA:10380]
Step 2 of 2: orotidine-5'-phosphate decarboxylase (EC 4.1.1.23). Genes: pyrF (JL811_00980, A0A8K0XY84)
  orotidine 5'-phosphate + H(+) = UMP + CO2 [RHEA:11596]

Pathway: UMP biosynthesis via de novo pathway (pyrimidine metabolism) in Szabonella alba.
